L-cysteine biosynthesis in Roseicyclus elongatus DSM 19469

Class: Amino-acid biosynthesis. Proteins placed by automatic annotation (unreviewed entries).

Sub-pathway: L-cysteine from L-serine
Step 1 of 2: serine O-acetyltransferase (EC 2.3.1.30). Genes: roselon_02429 (W8RU49)
  L-serine + acetyl-CoA = O-acetyl-L-serine + CoA [RHEA:24560]
